Organism: Crotalus horridus. Proteins placed by automatic annotation (unreviewed entries).

Member: L-serine-phosphatidylethanolamine phosphatidyltransferase (EC 2.7.8.29). Genes: T1D9H6
  a 1,2-diacyl-sn-glycero-3-phosphoethanolamine + L-serine = a 1,2-diacyl-sn-glycero-3-phospho-L-serine + ethanolamine [RHEA:27606]
  a 1,2-diacyl-sn-glycero-3-phosphocholine + L-serine = a 1,2-diacyl-sn-glycero-3-phospho-L-serine + choline [RHEA:45088]

Pathway: phosphatidylserine biosynthesis (phospholipid metabolism) in Crotalus horridus.
